# Galactose metabolism - Paracoccus marcusii
KEGG pathway pmau00052
Organism: Paracoccus marcusii (Prokaryotes > Bacteria > Alphaproteobacteria > Paracoccus)
The steps and any description are KEGG's general ones. This genome's genes are matched to them by orthology.
Class: Metabolism > Carbohydrate metabolism

Galactonate degradation, De Ley-Doudoroff pathway, galactonate => glycerate-3P (module M00552, complete in this genome):
1) D-Galactonate => 2-Dehydro-3-deoxy-D-galactonate. D-Galactonate <=> 2-Dehydro-3-deoxy-D-galactonate + H2O (R03033, EC 4.2.1.6). Catalysed by galactonate dehydratase: dgoD (CP157_03402).
2) 2-Dehydro-3-deoxy-D-galactonate => 2-Dehydro-3-deoxy-6-phospho-D-galactonate. ATP + 2-Dehydro-3-deoxy-D-galactonate <=> ADP + 2-Dehydro-3-deoxy-6-phospho-D-galactonate (R03387, EC 2.7.1.58). Catalysed by 2-dehydro-3-deoxygalactonokinase: dgoK1 (CP157_03394).
3) 2-Dehydro-3-deoxy-6-phospho-D-galactonate => D-Glyceraldehyde 3-phosphate. 2-Dehydro-3-deoxy-6-phospho-D-galactonate <=> Pyruvate + D-Glyceraldehyde 3-phosphate (R01064, EC 4.1.2.21). Catalysed by 2-dehydro-3-deoxyphosphogalactonate aldolase: dgoA (CP157_03393).
4) D-Glyceraldehyde 3-phosphate => 3-Phospho-D-glyceroyl phosphate. D-Glyceraldehyde 3-phosphate + Orthophosphate + NAD+ <=> 3-Phospho-D-glyceroyl phosphate + NADH + H+ (R01061, EC 1.2.1.12). Catalysed by glyceraldehyde 3-phosphate dehydrogenase (phosphorylating): gap (CP157_02056).
5) 3-Phospho-D-glyceroyl phosphate => 3-Phospho-D-glycerate. ATP + 3-Phospho-D-glycerate <=> ADP + 3-Phospho-D-glyceroyl phosphate (R01512, EC 2.7.2.3). Catalysed by phosphoglycerate kinase: pgk (CP157_01513).

UDP-Galf biosynthesis, UDP-Glc => UDP-Galf (module M01004, complete in this genome):
1) UDP-glucose <=> UDP-alpha-D-galactose (R00291, EC 5.1.3.2). Catalysed by UDP-glucose 4-epimerase: galE (CP157_00169).
2) UDP-alpha-D-galactose <=> UDP-alpha-D-galactofuranose (R00505, EC 5.4.99.9). Catalysed by UDP-galactopyranose mutase: rfbD_1 (CP157_00023), glf (CP157_00295).

Further reactions:
  D-Galactose <=> alpha-D-Galactose (R10619, EC 5.1.3.3). Catalysed by aldose 1-epimerase: mro (CP157_03405).
  Galactitol => D-Tagatose. Galactitol + NAD+ <=> D-Tagatose + NADH + H+ (R02928, EC 1.1.1.16). Catalysed by galactitol 2-dehydrogenase / sorbitol dehydrogenase: polS (CP157_00831).
  D-Tagatose 6-phosphate <=> D-Tagatose 1,6-bisphosphate. D-Tagatose 6-phosphate + ATP <=> D-Tagatose 1,6-bisphosphate + ADP (R03236, EC 2.7.1.11). Catalysed by 6-phosphofructokinase 2: pfkB (CP157_02667).
  D-Tagatose 6-phosphate <=> D-Tagatose 1,6-bisphosphate. CTP + D-Tagatose 6-phosphate <=> CDP + D-Tagatose 1,6-bisphosphate (R03237, EC 2.7.1.11). Catalysed by 6-phosphofructokinase 2: pfkB.
  D-Tagatose 6-phosphate <=> D-Tagatose 1,6-bisphosphate. UTP + D-Tagatose 6-phosphate <=> UDP + D-Tagatose 1,6-bisphosphate (R03238, EC 2.7.1.11). Catalysed by 6-phosphofructokinase 2: pfkB.
  D-Tagatose 6-phosphate <=> D-Tagatose 1,6-bisphosphate. ITP + D-Tagatose 6-phosphate <=> IDP + D-Tagatose 1,6-bisphosphate (R03239, EC 2.7.1.11). Catalysed by 6-phosphofructokinase 2: pfkB.
  D-Galactose => D-Galactono-1,4-lactone. D-Galactose + NAD+ <=> D-Galactono-1,4-lactone + NADH + H+ (R01094, EC 1.1.1.48). Catalysed by D-galactose 1-dehydrogenase: araA_1 (CP157_03312), araA_2 (CP157_03401).
  D-Galactose => D-Galactono-1,4-lactone. D-Galactose + NADP+ <=> D-Galactono-1,4-lactone + NADPH + H+ (R01097, EC 1.1.1.48). Catalysed by D-galactose 1-dehydrogenase: araA_1, araA_2.
  Lactose => alpha-D-Glucose + D-Galactose. Lactose + H2O <=> alpha-D-Glucose + D-Galactose (R01678, EC 3.2.1.23). Catalysed by beta-galactosidase: lacZ_2 (CP157_03404).
  alpha-D-Glucose <=> alpha-D-Glucose 6-phosphate. ATP + alpha-D-Glucose <=> ADP + alpha-D-Glucose 6-phosphate (R01786, EC 2.7.1.2). Catalysed by glucokinase: glk (CP157_00093).
  Galactan => D-Galactose. Galactan + H2O <=> D-Galactose + Galactan (R01105, EC 3.2.1.23). Catalysed by beta-galactosidase: lacZ_2.
  alpha-D-Galactosyl-(1->3)-1D-myo-inositol <=> D-Galactose + myo-Inositol. alpha-D-Galactosyl-(1->3)-1D-myo-inositol + H2O <=> myo-Inositol + D-Galactose (R01194, EC 3.2.1.22). Catalysed by alpha-galactosidase: rafA (CP157_03395).
  Raffinose => Sucrose. Raffinose + H2O <=> D-Galactose + Sucrose (R01103, EC 3.2.1.22). Catalysed by alpha-galactosidase: rafA.
  Sucrose => D-Glucose + D-Fructose. Sucrose + H2O <=> D-Fructose + D-Glucose (R00801, EC 3.2.1.20). Catalysed by alpha-glucosidase: malL (CP157_02984), treC (CP157_03090).
  Melibiose => D-Galactose + D-Glucose. Melibiose + H2O <=> D-Galactose + D-Glucose (R01101, EC 3.2.1.22). Catalysed by alpha-galactosidase: rafA.
  Stachyose => D-Galactose + Raffinose. Stachyose + H2O <=> Raffinose + D-Galactose (R03634, EC 3.2.1.22). Catalysed by alpha-galactosidase: rafA.
  D-Gal alpha 1->6D-Gal alpha 1->6D-Glucose => Melibiose + D-Galactose. D-Gal alpha 1->6D-Gal alpha 1->6D-Glucose + H2O <=> D-Galactose + Melibiose (R05549, EC 3.2.1.22). Catalysed by alpha-galactosidase: rafA.
  D-Glucose 1-phosphate <=> UDP-glucose. UTP + D-Glucose 1-phosphate <=> Diphosphate + UDP-glucose (R00289, EC 2.7.7.9). Catalysed by UTP--glucose-1-phosphate uridylyltransferase: gtaB (CP157_00168).
  3-beta-D-Galactosyl-sn-glycerol <=> Glycerol + D-Galactose. 3-beta-D-Galactosyl-sn-glycerol + H2O <=> D-Galactose + Glycerol (R01104, EC 3.2.1.22). Catalysed by alpha-galactosidase: rafA.
  Epimelibiose <=> D-Mannose + D-Galactose. Epimelibiose + H2O <=> D-Mannose + D-Galactose (R01329, EC 3.2.1.22). Catalysed by alpha-galactosidase: rafA.
  Melibiitol <=> D-Sorbitol + D-Galactose. Melibiitol + H2O <=> D-Sorbitol + D-Galactose (R02926, EC 3.2.1.22). Catalysed by alpha-galactosidase: rafA.

Modules complete in this genome:
  Galactonate degradation, De Ley-Doudoroff pathway, galactonate => glycerate-3P (M00552)
  UDP-Galf biosynthesis, UDP-Glc => UDP-Galf (M01004)
